Aromatic amino acid biosynthesis in Methylotuvimicrobium alcaliphilum 20Z

Genome GCF_000968535.2 (Gammaproteobacteria); 17 of 23 orthologous groups present.

- AroG1, 3-deoxy-D-arabino-heptulosonate 7-phosphate (DAHP) synthase (COG0722; EC 2.5.1.54): MEALZ_RS00825 (WP_014146675.1, 356 aa)
  D-erythrose 4-phosphate + phosphoenolpyruvate + H2O = 7-phospho-2-dehydro-3-deoxy-D-arabino-heptonate + phosphate
- AroB, 3-dehydroquinate synthetase (COG0337; EC 4.2.3.4): MEALZ_RS15785 (WP_046061205.1, 361 aa)
  7-phospho-2-dehydro-3-deoxy-D-arabino-heptonate = 3-dehydroquinate + phosphate
- AroQ, 3-dehydroquinate dehydratase (COG0757; EC 4.2.1.10): MEALZ_RS11240 (WP_014148758.1, 148 aa)
  3-dehydroquinate = 3-dehydroshikimate + H2O
- AroE, Shikimate 5-dehydrogenase (COG0169; EC 1.1.1.25): MEALZ_RS16965 (WP_014149884.1, 275 aa)
  shikimate + NADP(+) = 3-dehydroshikimate + NADPH + H(+)
- AroK, Shikimate kinase (COG0703; EC 2.7.1.71): MEALZ_RS15790 (WP_046061206.1, 172 aa)
  shikimate + ATP = 3-phosphoshikimate + ADP + H(+)
- AroA, 5-enolpyruvylshikimate-3-phosphate synthase (COG0128; EC 2.5.1.19): MEALZ_RS12205 (WP_014148949.1, 439 aa)
  3-phosphoshikimate + phosphoenolpyruvate = 5-O-(1-carboxyvinyl)-3-phosphoshikimate + phosphate
- AroC, Chorismate synthase (COG0082; EC 4.2.3.5): MEALZ_RS07570 (WP_014148034.1, 362 aa)
  5-O-(1-carboxyvinyl)-3-phosphoshikimate = chorismate + phosphate
- PheA, Chorismate mutase (COG1605; EC 5.4.99.5): MEALZ_RS12220 (WP_014148952.1, 361 aa)
  chorismate = prephenate
- PheA2, Prephenate dehydratase (COG0077; EC 4.2.1.51): MEALZ_RS12220 (WP_014148952.1, 361 aa)
  prephenate + H(+) = 3-phenylpyruvate + CO2 + H2O
- TyrA, Prephenate dehydrogenase (COG0287; EC 1.3.1.12): MEALZ_RS12210 (WP_014148950.1, 291 aa)
  prephenate + NAD(+) = 3-(4-hydroxyphenyl)pyruvate + CO2 + NADH
- TrpE, Anthranilate/para-aminobenzoate synthases component I (COG0147): MEALZ_RS00775 (WP_046061296.1, 495 aa), MEALZ_RS11005 (WP_014148713.1, 457 aa)
- PabA, Anthranilate/para-aminobenzoate synthase component II (glutamine amidotransferase) (COG0512): MEALZ_RS00770 (WP_014146665.1, 196 aa)
- TrpD, Anthranilate phosphoribosyltransferase glycosyltransferase domain (COG0547; EC 2.4.2.18): MEALZ_RS00765 (WP_014146664.1, 344 aa), MEALZ_RS15345 (WP_014149568.1, 329 aa)
  N-(5-phospho-beta-D-ribosyl)anthranilate + diphosphate = 5-phospho-alpha-D-ribose 1-diphosphate + anthranilate
- TrpF, Phosphoribosylanthranilate isomerase (COG0135; EC 5.3.1.24): MEALZ_RS07235 (WP_014147964.1, 208 aa)
  N-(5-phospho-beta-D-ribosyl)anthranilate = 1-(2-carboxyphenylamino)-1-deoxy-D-ribulose 5-phosphate
- TrpC, Indole-3-glycerol phosphate synthase (COG0134; EC 4.1.1.48): MEALZ_RS00760 (WP_014146663.1, 267 aa)
  1-(2-carboxyphenylamino)-1-deoxy-D-ribulose 5-phosphate + H(+) = (1S,2R)-1-C-(indol-3-yl)glycerol 3-phosphate + CO2 + H2O
- TrpA, Tryptophan synthase alpha chain (COG0159; EC 4.2.1.20): MEALZ_RS07245 (WP_014147966.1, 267 aa)
  (1S,2R)-1-C-(indol-3-yl)glycerol 3-phosphate + L-serine = D-glyceraldehyde 3-phosphate + L-tryptophan + H2O
- TrpB, Tryptophan synthase beta chain (COG0133; EC 4.2.1.20): MEALZ_RS07240 (WP_014147965.1, 400 aa)
  (1S,2R)-1-C-(indol-3-yl)glycerol 3-phosphate + L-serine = D-glyceraldehyde 3-phosphate + L-tryptophan + H2O
Not found in this genome: AroGA (COG2876), AroG2 (COG3200), AroD (COG0710), AroK2 (COG1685), AroH (COG4401), TrpB2 (COG1350)
